MapMan bin: Amino acid metabolism > degradation > arginine
Species: Oryza sativa ssp. japonica
Database: MapMan bin assignment (PLAZA 5.0)
Identifier: 4.2.1
Parent bin: Amino acid metabolism > degradation
Child terms with annotated genes: Amino acid metabolism > degradation > arginine > arginase (1); Amino acid metabolism > degradation > arginine > urease accessory protein activities (2)

Amino acid metabolism > degradation > arginine > arginase (1):
- LOC4334912 (arginase 1, mitochondrial-like)

Amino acid metabolism > degradation > arginine > urease accessory protein activities (2):
LOC4328424 LOC4339627
